EMBL GEMs Litoreibacter janthinus DSM 26921: Other Amino Acid Metabolism
Organism: Litoreibacter janthinus DSM 26921
3 reactions and 5 genes.
The model file names no subsystems; reactions are grouped by the subsystem or pathway that their identifiers have in BiGG, VMH, KEGG or MetaCyc, so a group may be only a fragment of its pathway.

reaction | equation | compartment | EC | gene rule | PMID
Choline dehydrogenase | Choline + NAD+ => Betaine aldehyde + H+ + NADH | cytosol | 1.1.1.1 | WP_090214375.1 or WP_090215243.1 | -
D amino acid oxidase | D-Alanine + H2O + O2 => Hydrogen peroxide + Ammonium + Pyruvate | cytosol | 1.4.3.3 | WP_090212807.1 | -
G glutamyltransferase | L-Alanine + Reduced glutathione => Cys-Gly + 5 L Glutamyl L alanine | cytosol | 2.3.2.2 | WP_090212786.1 and WP_090215067.1 | -

Genes: WP_090214375.1, WP_090215243.1, WP_090212807.1, WP_090212786.1, WP_090215067.1